A KEGG organism pathway
Organism: Acidithiobacillus ferrooxidans ATCC 53993 (Prokaryotes > Bacteria > other Pseudomonadota > Acidithiobacillus)
Derived from the reference map by orthology, which does not show that the pathway is active here.

## Reaction sequence 1
Step 1: D-Fructose 6-phosphate <=> D-Mannose 6-phosphate. D-Mannose 6-phosphate <=> D-Fructose 6-phosphate (R00772, EC 5.3.1.8). Catalysed by mannose-1-phosphate guanylyltransferase / mannose-6-phosphate isomerase: Lferr_2573, Lferr_2891.
Step 2: D-Mannose 6-phosphate <=> D-Mannose 1-phosphate (R01818, EC 5.4.2.8). Catalysed by phosphomannomutase: Lferr_1061.
Step 3: D-Mannose 1-phosphate => GDP-mannose. GTP + D-Mannose 1-phosphate <=> Diphosphate + GDP-mannose (R00885, EC 2.7.7.13). Catalysed by mannose-1-phosphate guanylyltransferase / mannose-6-phosphate isomerase: Lferr_2573, Lferr_2891.

## Reaction sequence 2
Step 1: GDP-mannose => GDP-4-dehydro-6-deoxy-D-mannose. GDP-mannose <=> GDP-4-dehydro-6-deoxy-D-mannose + H2O (R00888, EC 4.2.1.47). Catalysed by GDPmannose 4,6-dehydratase: Lferr_2592, Lferr_2890.
Step 2: GDP-4-dehydro-6-deoxy-D-mannose <=> GDP-6-deoxy-D-mannose. GDP-6-deoxy-D-mannose + NAD+ <=> GDP-4-dehydro-6-deoxy-D-mannose + NADH + H+ (R03397, EC 1.1.1.281). Catalysed by GDP-4-dehydro-6-deoxy-D-mannose reductase: Lferr_2889. Alternatively: GDP-6-deoxy-D-mannose + NADP+ <=> GDP-4-dehydro-6-deoxy-D-mannose + NADPH + H+ (R03399, EC 1.1.1.281). Catalysed by GDP-4-dehydro-6-deoxy-D-mannose reductase: Lferr_2889.

## Further reactions
* D-Fructose => D-Fructose 6-phosphate. ATP + D-Fructose <=> ADP + D-Fructose 6-phosphate (R00760, EC 2.7.1.4). Catalysed by fructokinase: Lferr_1266.
* D-Fructose 6-phosphate => D-Fructose 1,6-bisphosphate. ATP + D-Fructose 6-phosphate <=> ADP + D-Fructose 1,6-bisphosphate (R00756, EC 2.7.1.11). Catalysed by 6-phosphofructokinase 2: Lferr_1482.
* D-Fructose 1,6-bisphosphate => D-Fructose 6-phosphate. D-Fructose 1,6-bisphosphate + H2O <=> D-Fructose 6-phosphate + Orthophosphate (R00762, EC 3.1.3.11). Catalysed by fructose-1,6-bisphosphatase II: Lferr_2854; fructose-1,6-bisphosphatase I: Lferr_0368.
* D-Fructose 1,6-bisphosphate <=> D-Glyceraldehyde 3-phosphate. D-Fructose 1,6-bisphosphate <=> Glycerone phosphate + D-Glyceraldehyde 3-phosphate (R01068, EC 4.1.2.13). Catalysed by fructose-bisphosphate aldolase, class II: Lferr_1374, Lferr_2849; fructose-bisphosphate aldolase / 6-deoxy-5-ketofructose 1-phosphate synthase: Lferr_1479.
* D-Glyceraldehyde 3-phosphate <=> Glycerone phosphate (R01015, EC 5.3.1.1). Catalysed by triosephosphate isomerase (TIM): Lferr_2259.
* D-Fructose 1-phosphate <=> Glycerone phosphate + D-Glyceraldehyde (R02568, EC 4.1.2.13). Catalysed by fructose-bisphosphate aldolase, class II: Lferr_1374, Lferr_2849; fructose-bisphosphate aldolase / 6-deoxy-5-ketofructose 1-phosphate synthase: Lferr_1479.
* D-Mannose => D-Mannose 6-phosphate. Protein N(pi)-phospho-L-histidine + D-Mannose <=> Protein histidine + D-Mannose 6-phosphate (R02630, EC 2.7.1.191). Catalysed by mannose PTS system EIIA component: Lferr_2628.

The pathway described above: Fructose and mannose metabolism - Acidithiobacillus ferrooxidans ATCC 53993
KEGG pathway afe00051
Class: Metabolism > Carbohydrate metabolism

## Modules complete in this genome
* GDP-Man biosynthesis, Fru-6P => GDP-Man (M01000)
* GDP-D-Rha biosynthesis, GDP-Man => GDP-D-Rha (M01018)
